# Two-component system - Spirochaeta africana
KEGG pathway sfc02020
Organism: Spirochaeta africana (Prokaryotes > Bacteria > Spirochaetota > Spirochaeta)
The steps and any description are KEGG's general ones. This genome's genes are matched to them by orthology.
Class: Environmental Information Processing > Signal transduction

[Interactions and regulation (reference wiring, genes placed by orthology)]
  Orthophosphate is linked to Spiaf_0643 [phoR] (relation type not given).
  Spiaf_0643 [phoR] activates Spiaf_0644 [phoB] by phosphorylation.
  Spiaf_2056 [cpxR] induces expression of Spiaf_0346 [degP]/Spiaf_1623 [degP]/Spiaf_1871 [degP].
  Nitrogen is linked to Spiaf_2666 [ntrY] (relation type not given).
  Spiaf_2666 [ntrY] activates Spiaf_2665 [ntrX] by phosphorylation.
  Spiaf_2665 [ntrX] induces expression of Spiaf_2002 [nifA]/Spiaf_1514 [nifA].
  The complex of Spiaf_1869 [cheA] group (Spiaf_1869 [cheA], Spiaf_2075 [cheA], Spiaf_2374 [cheA], Spiaf_1671 [cheA], Spiaf_0148 [cheA], Spiaf_1857 [cheA]) + Spiaf_0140 [mcp] group (Spiaf_0140 [mcp], Spiaf_0146 [mcp], Spiaf_0157 [mcp], Spiaf_1044 [mcp], Spiaf_1087 [mcp], Spiaf_0277 [mcp], Spiaf_2042 [mcp], Spiaf_2060 [mcp], Spiaf_2168 [mcp], Spiaf_0417 [mcp], Spiaf_2280 [mcp], Spiaf_2378 [mcp], Spiaf_2433 [mcp], Spiaf_2434 [mcp], Spiaf_0727 [mcp], Spiaf_2485 [mcp], Spiaf_0823 [mcp], Spiaf_2579 [mcp], Spiaf_2633 [mcp]) + Spiaf_1670 [cheW]/Spiaf_2133 [cheW]/Spiaf_2812 [cheW] activates Spiaf_1866 [cheY] group (Spiaf_1866 [cheY], Spiaf_0607 [cheY], Spiaf_2376 [cheY], Spiaf_2425 [cheY], Spiaf_1855 [cheY], Spiaf_2305 [cheY], Spiaf_1668 [cheY], Spiaf_1056 [cheY], Spiaf_1160 [cheY]) and Spiaf_1867 [cheB]/Spiaf_2678 [cheB]/Spiaf_0215 [cheBR] by phosphorylation.
  Spiaf_1867 [cheB]/Spiaf_2678 [cheB]/Spiaf_0215 [cheBR] inhibits Spiaf_0140 [mcp] group by demethylation.
  Spiaf_1868 [cheR]/Spiaf_2677 [cheR]/Spiaf_0215 [cheBR] activates Spiaf_0140 [mcp] group by methylation.
  Spiaf_0216 [divK] indirectly inhibits Spiaf_1865 [cckA].

[Genes]
  Spiaf_0643: signal transduction histidine kinase [K07636; EC 2.7.13.3]
  Spiaf_0644: response regulator with CheY-like receiver domain and winged-helix DNA-binding domain [K07657]
  Spiaf_0634: phosphate ABC transporter, phosphate-binding protein [K02040]
  Spiaf_0636: ABC-type phosphate transport system, periplasmic component [K02040]
  Spiaf_0642: ABC-type phosphate transport system, periplasmic component [K02040]
  Spiaf_2056: response regulator with CheY-like receiver domain and winged-helix DNA-binding domain [K07662]
  Spiaf_0346: periplasmic serine protease, Do/DeqQ family [K04771; EC 3.4.21.107]
  Spiaf_1623: periplasmic serine protease, Do/DeqQ family [K04771; EC 3.4.21.107]
  Spiaf_1871: trypsin-like serine protease with C-terminal PDZ domain [K04771; EC 3.4.21.107]
  Spiaf_1487: flagellin/flagellar hook associated protein [K02406]
  Spiaf_0805: flagellin/flagellar hook associated protein [K02406]
  Spiaf_0806: flagellin/flagellar hook associated protein [K02406]
  Spiaf_2081: RNA polymerase sigma factor, FliA/WhiG family [K02405]
  Spiaf_2095: flagellar motor component [K02556]
  Spiaf_0001: chromosomal replication initiator protein DnaA [K02313]
  Spiaf_1438: D-alanyl-D-alanine carboxypeptidase [K07260; EC 3.4.17.14]
  Spiaf_0797: carbon storage regulator CsrA [K03563]
  Spiaf_0310: P pilus assembly protein, chaperone PapD [K07346]
  Spiaf_0307: glutamine synthetase, type I [K01915; EC 6.3.1.2]
  Spiaf_1199: glutamine synthetase [K01915; EC 6.3.1.2]
  Spiaf_2666: histidine kinase,HAMP domain-containing protein,histidine kinase [K13598; EC 2.7.13.3]
  Spiaf_2665: response regulator with CheY-like receiver, AAA-type ATPase, and DNA-binding domains [K13599]
  Spiaf_2002: Nif-specific regulatory protein [K02584]
  Spiaf_1514: transcriptional regulator containing GAF, AAA-type ATPase, and DNA binding domains [K02584]
  Spiaf_2588: acetyl-CoA acetyltransferase [K00626; EC 2.3.1.9]
  Spiaf_2671: RNA polymerase sigma-54 factor [K03092]
  Spiaf_1868: methylase of chemotaxis methyl-accepting protein [K00575; EC 2.1.1.80]
  Spiaf_2677: methylase of chemotaxis methyl-accepting protein [K00575; EC 2.1.1.80]
  Spiaf_0215: PAS domain S-box [K13924; EC 2.1.1.80, 3.1.1.61]
  Spiaf_0140: methyl-accepting chemotaxis protein [K03406]
  Spiaf_0146: methyl-accepting chemotaxis protein [K03406]
  Spiaf_0157: methyl-accepting chemotaxis protein [K03406]
  Spiaf_1044: methyl-accepting chemotaxis protein [K03406]
  Spiaf_1087: methyl-accepting chemotaxis protein [K03406]
  Spiaf_0277: methyl-accepting chemotaxis protein [K03406]
  Spiaf_2042: methyl-accepting chemotaxis protein [K03406]
  Spiaf_2060: methyl-accepting chemotaxis protein [K03406]
  Spiaf_2168: methyl-accepting chemotaxis protein [K03406]
  Spiaf_0417: methyl-accepting chemotaxis protein [K03406]
  Spiaf_2280: methyl-accepting chemotaxis protein [K03406]
  Spiaf_2378: methyl-accepting chemotaxis protein [K03406]
  Spiaf_2433: methyl-accepting chemotaxis protein [K03406]
  Spiaf_2434: methyl-accepting chemotaxis protein [K03406]
  Spiaf_0727: methyl-accepting chemotaxis protein [K03406]
  Spiaf_2485: methyl-accepting chemotaxis protein [K03406]
  Spiaf_0823: methyl-accepting chemotaxis protein [K03406]
  Spiaf_2579: methyl-accepting chemotaxis protein [K03406]
  Spiaf_2633: methyl-accepting chemotaxis protein [K03406]
  Spiaf_1670: chemotaxis signal transduction protein [K03408]
  Spiaf_2133: chemotaxis signal transduction protein [K03408]
  Spiaf_2812: chemotaxis signal transduction protein [K03408]
  Spiaf_1869: chemotaxis protein histidine kinase-like protein [K03407; EC 2.7.13.3]
  Spiaf_2075: chemotaxis protein histidine kinase-like protein [K03407; EC 2.7.13.3]
  Spiaf_2374: chemotaxis protein histidine kinase-like protein [K03407; EC 2.7.13.3]
  Spiaf_1671: chemotaxis protein histidine kinase-like protein [K03407; EC 2.7.13.3]
  Spiaf_0148: chemotaxis protein histidine kinase-like protein [K03407; EC 2.7.13.3]
  Spiaf_1857: chemotaxis protein histidine kinase-like protein [K03407; EC 2.7.13.3]
  Spiaf_1866: response regulator with CheY-like receiver, AAA-type ATPase, and DNA-binding domains [K03413]
  Spiaf_0607: response regulator containing CheY-like receiver domain and AraC-type DNA-binding domain [K03413]
  Spiaf_2376: response regulator with CheY-like receiver domain and winged-helix DNA-binding domain [K03413]
  Spiaf_2425: response regulator containing a CheY-like receiver domain and a GGDEF domain [K03413]
  Spiaf_1855: response regulator containing a CheY-like receiver domain and a GGDEF domain [K03413]
  Spiaf_2305: response regulator with CheY-like receiver, AAA-type ATPase, and DNA-binding domains [K03413]
  Spiaf_1668: response regulator containing CheY-like receiver domain and AraC-type DNA-binding domain [K03413]
  Spiaf_1056: response regulator containing CheY-like receiver domain and AraC-type DNA-binding domain [K03413]
  Spiaf_1160: response regulator containing CheY-like receiver domain and AraC-type DNA-binding domain [K03413]
  Spiaf_1867: chemotaxis response regulator containing a CheY-like receiver domain and a methylesterase domain [K03412; EC 3.1.1.61, 3.5.1.44]
  Spiaf_2678: chemotaxis response regulator containing a CheY-like receiver domain and a methylesterase domain [K03412; EC 3.1.1.61, 3.5.1.44]
  Spiaf_0216: CheY-like receiver domain-containing protein [K11443]
  Spiaf_1865: histidine kinase,Response regulator receiver domain protein,PAS domain-containing protein,histidine kinase [K13587; EC 2.7.13.3]
  Spiaf_2240: TRAP-type C4-dicarboxylate transport system, small permease component [K11689]
  Spiaf_2241: TRAP transporter, DctM subunit [K11690]
  Spiaf_1725: cAMP-binding protein [K10914]
  Spiaf_1312: cyclic nucleotide-binding protein [K10914]
  Spiaf_0299: cyclic nucleotide-binding protein [K10914]
  Spiaf_1844: cyclic nucleotide-binding protein [K10914]
  Spiaf_1910: cAMP-binding protein [K10914]
  Spiaf_0272: response regulator containing CheY-like receiver domain and AraC-type DNA-binding domain [K07720]
  Spiaf_2315: outer membrane protein [K12340]
  Spiaf_0099: outer membrane protein [K12340]
  Spiaf_2423: protein-tyrosine-phosphatase [K25307; EC 3.1.3.48]
  Spiaf_2462: Fe2+-dicitrate sensor, membrane component [K07165]
  Spiaf_0354: signal transduction histidine kinase [K20974; EC 2.7.13.3]
